Energy Metabolism in Thiocapsa marina 5811
Subsystem of EMBL GEMs Thiocapsa marina 5811, a genome-scale metabolic model of Thiocapsa marina 5811. It holds 7 reactions and 14 genes.
The model file names no subsystems; reactions are grouped by the subsystem or pathway that their identifiers have in BiGG, VMH, KEGG or MetaCyc, so a group may be only a fragment of its pathway.

1. Quinon:iron(III) oxidoreductase (FERIRDe)
   2 Fe3+ [extracellular space] + Ubiquinol [cytosol] => 2 Fe2+ [extracellular space] + 2 H+ [extracellular space] + Ubiquinone [cytosol]

2. NADH dehydrogenase (NADHDH)
   3 H+ [cytosol] + NADH [cytosol] + Ubiquinone [cytosol] => NAD+ [cytosol] + 2 H+ [extracellular space] + Ubiquinol [cytosol]
   Genes: WP_007190926.1 or WP_007191639.1 or WP_007192624.1 or WP_007192625.1 or WP_007192626.1 or WP_007192627.1 or WP_040730463.1

3. Cytochrome b Cytochrome c electron transfer (CYTBCYTC)
   Ferrocytochrome c C42H53FeN8O6S2 + Ferricytochrome c <=> Ferricytochrome b + Ferrocytochrome C  (cytosol)
   Genes: WP_007194993.1

4. Cytochrome b Menaquinone oxidoreductase (CYTBMQOR2pp)
   Menaquinol 8 [cytosol] + 2 Ferricytochrome b [cytosol] => Menaquinone 8 [cytosol] + 2 H+ [periplasm] + 2 Ferrocytochrome c C42H53FeN8O6S2 [cytosol]
   Genes: WP_007190977.1

5. Hydrogenase (menaquinone8: 2 protons) (HYD2)
   2 H+ [cytosol] + H2 [cytosol] + Menaquinone 8 [cytosol] => Menaquinol 8 [cytosol] + 2 H+ [extracellular space]
   Genes: WP_007190982.1 and WP_007190983.1 and WP_007190984.1

6. Rubredoxin oxidoreductase (RDXR)
   NADH + 2 Rubredoxin oxidized => H+ + NAD+ + 2 Rubredoxin reduced  (cytosol)
   Genes: WP_007191431.1 and WP_007192333.1

7. Rubredoxin oxygen reductase (ROO)
   4 H+ + O2 + 4 Rubredoxin reduced => 2 H2O + 4 Rubredoxin oxidized  (cytosol)